Osmoregulated periplasmic glucan (OPG) biosynthesis in Methylibium petroleiphilum PM1

Class: Glycan metabolism. Proteins placed by automatic annotation (unreviewed entries).

Other members. Genes: opgD (Mpe_A1791, A2SGR1), Mpe_A1794 (A2SGR4)
